# Slco2a1
Organism: Mus musculus (translated from human by orthology)
Evidence: text mining, prediction, high-throughput screens or automatic expansion of pathway diagrams; not curated as such by hand
Identifier: Q9EPT5
Protein name: Solute carrier organic anion transporter family member 2A1

Text-mined or predicted regulation:
Transcription factors without a cited paper, each regulates transcription of Slco2a1: Ctcf, E2f4, Fos, Foxa1, Gata2, Gata3, Hnf4a, Prdm14, Stat1 [PAZAR, DoRothEA confidence D]; Esr1, Tfap2c [PAZAR, ReMap, DoRothEA confidence B]; Tal1 [ARACNe-GTEx, PAZAR, DoRothEA confidence D]; Twist1 [ReMap, DoRothEA confidence D]